Organism: Halapricum salinum. Proteins placed by automatic annotation (unreviewed entries).

Sub-pathway: (S)-lactate from pyruvate
Step 1 of 1: L-lactate dehydrogenase (EC 1.1.1.27). Genes: DV733_06110 (A0A4D6H9V1)
  (S)-lactate + NAD(+) = pyruvate + NADH + H(+) [RHEA:23444]

Pathway: pyruvate fermentation to lactate (fermentation) in Halapricum salinum.
